Organism: Sorghum bicolor
Source: MapMan bin assignment (PLAZA 5.0)

Genes assigned to this bin (1):
- LOC8072491 (phosphatidylinositol N-acetylglucosaminyltransferase subunit C)

MapMan bin: Protein modification > lipidation > glycophosphatidylinositol (GPI) anchor addition > GPI pre-assembly > GPI N-acetylglucosamine transferase complex > component PIG-C
Identifier: 18.3.4.1.1.2
Parent bin: Protein modification > lipidation > glycophosphatidylinositol (GPI) anchor addition > GPI pre-assembly > GPI N-acetylglucosamine transferase complex
